GDP-alpha-D-mannose biosynthesis in Nematocida displodere

Class: Nucleotide-sugar biosynthesis. Proteins placed by automatic annotation (unreviewed entries).

Sub-pathway: alpha-D-mannose 1-phosphate from D-fructose 6-phosphate
Step 2 of 2: phosphomannomutase (EC 5.4.2.8). Genes: NEDG_00400 (A0A177EIZ4)
  alpha-D-mannose 1-phosphate = D-mannose 6-phosphate [RHEA:11140]

Sub-pathway: GDP-alpha-D-mannose from alpha-D-mannose 1-phosphate (GTP route)
Step 1 of 1: mannose-1-phosphate guanylyltransferase (EC 2.7.7.13). Genes: NEDG_00925 (A0A177EAM2)
  alpha-D-mannose 1-phosphate + GTP + H(+) = GDP-alpha-D-mannose + diphosphate [RHEA:15229]
